CDP-diacylglycerol biosynthesis in Desulfonatronospira thiodismutans ASO3-1

Class: Phospholipid metabolism. Proteins placed by automatic annotation (unreviewed entries).

Sub-pathway: CDP-diacylglycerol from sn-glycerol 3-phosphate
Step 3 of 3: phosphatidate cytidylyltransferase (EC 2.7.7.41). Genes: Dthio_PD2387 (D6SQG9)
  a 1,2-diacyl-sn-glycero-3-phosphate + CTP + H(+) = a CDP-1,2-diacyl-sn-glycerol + diphosphate [RHEA:16229]
